Arginine biosynthesis - Tianxiuia mixotrophica
KEGG pathway tmix00220
Organism: Tianxiuia mixotrophica (Prokaryotes > Bacteria > Clostridia > Tianxiuia)
The steps and any description are KEGG's general ones. This genome's genes are matched to them by orthology.
Only part of this genome's gene assignments is listed here.
Class: Metabolism > Amino acid metabolism

Reactions
* Carbamoyl phosphate => L-Citrulline. Carbamoyl phosphate + L-Ornithine <=> Orthophosphate + L-Citrulline (R01398, EC 2.1.3.3). Catalysed by ornithine carbamoyltransferase: argF (ACQ4KW_19830).
* L-Glutamate <=> Ammonia. L-Glutamate + NADP+ + H2O <=> 2-Oxoglutarate + Ammonia + NADPH + H+ (R00248, EC 1.4.1.4). Catalysed by glutamate dehydrogenase (NADP+): gdhA (ACQ4KW_18490).
